A KEGG organism pathway
Organism: Balaenoptera musculus (blue whale) (Eukaryotes > Animals > Mammals > Artiodactyla)
Derived from the reference map by orthology, which does not show that the pathway is active here.

## Interactions and regulation (reference wiring, genes placed by orthology)
Key: -> activation, -| inhibition, => induced expression, =| repressed expression, --- binding, -+- dissociation, ..> indirect effect, -/- lost interaction, ... state change.
CD80/CD86 -> CD28; CTLA4
VEGFA -> FLT1
ANGPT1 --- TEK
ITGAL/ITGB2 --- ICAM1
TLR2/TLR4 -> JUN/FOS (indirect effect)
TNFSF11 -> TNFRSF11A

## Genes
CTSL (118896331): procathepsin L isoform X1 [K01365; EC 3.4.22.15]
118897336: procathepsin L isoform X1 [K01365; EC 3.4.22.15]
CTSK (118902912): cathepsin K [K01371; EC 3.4.22.38]
MMP1 (118898730): interstitial collagenase [K01388; EC 3.4.24.7]
118899355: stromelysin-1-like [K01394; EC 3.4.24.17]
ATP6V1H (118883727): V-type H+-transporting ATPase subunit H [K02144]
ATP6V1A (118894824): V-type proton ATPase catalytic subunit A [K02145; EC 7.1.2.2]
ATP6V0D2 (118883236): V-type H+-transporting ATPase subunit d [K02146]
ATP6V0D1 (118885538): V-type H+-transporting ATPase subunit d [K02146]
118880812: V-type proton ATPase subunit B, brain isoform-like [K02147]
118896969: V-type proton ATPase subunit B, brain isoform [K02147]
118897528: V-type proton ATPase subunit B, brain isoform-like [K02147]
ATP6V1B1 (118906026): V-type proton ATPase subunit B, kidney isoform [K02147]
ATP6V1C1 (118883606): V-type H+-transporting ATPase subunit C [K02148]
ATP6V1C2 (118905952): V-type H+-transporting ATPase subunit C [K02148]
ATP6V1D (118889788): V-type H+-transporting ATPase subunit D [K02149]
118898094: V-type H+-transporting ATPase subunit D [K02149]
ATP6V1E1 (118901721): V-type H+-transporting ATPase subunit E [K02150]
ATP6V1E2 (118905711): V-type H+-transporting ATPase subunit E [K02150]
ATP6V1F (118900776): V-type H+-transporting ATPase subunit F [K02151]
ATP6V1G3 (118881590): V-type H+-transporting ATPase subunit G [K02152]
118889142: V-type H+-transporting ATPase subunit G [K02152]
ATP6V1G1 (118896663): V-type H+-transporting ATPase subunit G [K02152]
ATP6V1G2 (118904318): V-type H+-transporting ATPase subunit G [K02152]
ATP6V0E1 (118893355): V-type proton ATPase subunit e 1 [K02153]
ATP6V0E2 (118901291): V-type proton ATPase subunit e 2 [K02153]
ATP6V0A1 (118886937): V-type proton ATPase 116 kDa subunit a1 isoform X1 [K02154]
TCIRG1 (118900199): V-type proton ATPase 116 kDa subunit a3 [K02154]
ATP6V0A4 (118901229): V-type proton ATPase 116 kDa subunit a isoform X1 [K02154]
ATP6V0A2 (118906865): V-type proton ATPase 116 kDa subunit a2 [K02154]
ATP6V0C (118881186): V-type H+-transporting ATPase 16kDa proteolipid subunit [K02155]
TNF (118903810): tumor necrosis factor [K03156]
LTB (118903798): lymphotoxin beta (TNF superfamily, member 3) [K03157]
118900859: V-type H+-transporting ATPase 21kDa proteolipid subunit [K03661]
ATP6V0B (118906940): V-type H+-transporting ATPase 21kDa proteolipid subunit [K03661]
ATP6AP1 (118888576): V-type H+-transporting ATPase S1 subunit [K03662]
FOS (118890999): proto-oncogene protein c-fos [K04379]
IL1A (118905624): interleukin 1 alpha [K04383]
JUN (118901549): transcription factor AP-1 [K04448]
IL1B (118906007): interleukin-1 beta [K04519]
IFNG (118902104): interferon gamma [K04687]
FLT1 (118884155): vascular endothelial growth factor receptor 1 isoform X1 [K05096; EC 2.7.10.1]
TEK (118897062): angiopoietin-1 receptor isoform X1 [K05121; EC 2.7.10.1]
TNFRSF11A (118880303): tumor necrosis factor receptor superfamily member 11A [K05147]
PTH (118899934): parathyroid hormone [K05261]
IL6 (118900814): interleukin-6 [K05405]
CD80 (118894579): CD80 antigen [K05412]
CD86 (118893897): T-lymphocyte activation antigen CD86 isoform X1 [K05413]
IL11 (118885581): interleukin 11 [K05417]
IL23A (118901553): interleukin 23 subunit alpha [K05426]
CSF2 (118892884): granulocyte-macrophage colony-stimulating factor [K05427]
IL15 (118896145): interleukin 15 [K05433]
VEGFA (118903198): vascular endothelial growth factor A [K05448]
CSF1 (118897217): macrophage colony-stimulating factor 1 [K05453]
ANGPT1 (118883829): angiopoietin 1 [K05465]
TNFSF11 (118884331): tumor necrosis factor ligand superfamily member 11 [K05473]
118886990: tumor necrosis factor ligand superfamily member 13 [K05475]
TNFSF13B (118884028): tumor necrosis factor ligand superfamily member 13B [K05476]
IL18 (118900268): interleukin 18 [K05482]
IL17A (118904104): interleukin-17A [K05489]
118895157: growth-regulated protein homolog alpha-like [K05505]
118895677: growth-regulated protein homolog alpha-like [K05505]
118895684: growth-regulated protein homolog alpha-like [K05505]
118895221: C-X-C motif chemokine 5/6 [K05506]
ITGAL (118881949): integrin alpha-L isoform X1 [K05718]
ITGB2 (118894106): integrin beta-2 [K06464]
CD28 (118898231): CD28 antigen [K06470]
ICAM1 (118892377): intercellular adhesion molecule 1 [K06490]
CTLA4 (118898405): cytotoxic T-lymphocyte-associated protein 4 [K06538]
118903201: HLA class II histocompatibility antigen, DM alpha chain isoform X1 [K06752]
118903704: HLA class II histocompatibility antigen, DO beta chain [K06752]
118903744: HLA class II histocompatibility antigen, DM beta chain isoform X1 [K06752]
118903824: HLA class II histocompatibility antigen, DR alpha chain [K06752]
118903935: DLA class II histocompatibility antigen, DR-1 beta chain-like [K06752]
118903936: boLa class II histocompatibility antigen, DQB*0101 beta chain-like [K06752]
118903937: HLA class II histocompatibility antigen, DQ alpha 2 chain [K06752]
118903938: DLA class II histocompatibility antigen, DR-1 beta chain-like [K06752]
118904120: DLA class II histocompatibility antigen, DR-1 beta chain-like [K06752]
118904242: LOW QUALITY PROTEIN: HLA class II histocompatibility antigen, DP beta 1 chain-like [K06752]
118904507: HLA class II histocompatibility antigen, DO alpha chain [K06752]
118905421: putative V-set and immunoglobulin domain-containing-like protein IGHV4OR15-8 [K06856]
CXCL8 (118895640): interleukin-8 [K10030]
CXCL12 (118882730): C-X-C motif chemokine 12 [K10031]
TLR2 (118896009): toll-like receptor 2 [K10159]
TLR4 (118897312): toll-like receptor 4 isoform X1 [K10160]
CCL5 (118886892): C-C motif chemokine 5 [K12499]
TGFB1 (118885169): transforming growth factor beta-1 [K13375]
TGFB2 (118906756): transforming growth factor beta-2 [K13376]
TGFB3 (118891006): transforming growth factor beta-3 [K13377]
ACP5 (118892678): tartrate-resistant acid phosphatase type 5 [K14379; EC 3.1.3.2]
118887527: C-C motif chemokine 2 [K14624]
CCL20 (118898409): C-C motif chemokine 20 [K14625]

The pathway described above: Rheumatoid arthritis - Balaenoptera musculus (blue whale)
KEGG pathway bmus05323
Class: Human Diseases > Immune disease

Rheumatoid arthritis (RA) is a chronic autoimmune joint disease where persistent inflammation affects bone remodeling leading to progressive bone destruction. In RA, abnormal activation of the immune system elevates pro-inflammatory cytokines and chemokines levels, which can promote synovial angiogenesis and leukocyte infiltration. The synovium forms a hyperplastic pannus with infiltrated macrophage-like and fibroblast-like synoviocytes and invades joints by secreting proteinases and inducing osteoclast differentiation.
